Organism: Solanum lycopersicum
Source: MapMan bin assignment (PLAZA 5.0)

Genes assigned to this bin (1):
- LOC101266828 (elongator complex protein 2)

MapMan bin: RNA biosynthesis > RNA polymerase II-dependent transcription > transcription elongation > ELONGATOR transcription elongation complex > component ELP2
Identifier: 15.3.5.2.2
Parent bin: RNA biosynthesis > RNA polymerase II-dependent transcription > transcription elongation > ELONGATOR transcription elongation complex
